A KEGG organism pathway
Organism: Pelosinus fermentans (Prokaryotes > Bacteria > other Bacillota > Pelosinus)
Genes are placed on KEGG's reference pathway by orthology. The organism may not use every step.

## Reaction sequence 1 (genes listed for only part of it)
1) UDP-N-acetyl-alpha-D-glucosamine => UDP-3-O-(3-hydroxytetradecanoyl)-N-acetylglucosamine. (3R)-3-Hydroxytetradecanoyl-[acyl-carrier protein] + UDP-N-acetyl-alpha-D-glucosamine <=> Acyl-carrier protein + UDP-3-O-(3-hydroxytetradecanoyl)-N-acetylglucosamine (R04567, EC 2.3.1.129). Catalysed by UDP-N-acetylglucosamine acyltransferase: JBW_00609, JBW_01172.
2) UDP-3-O-(3-hydroxytetradecanoyl)-N-acetylglucosamine => UDP-3-O-(3-hydroxytetradecanoyl)-D-glucosamine. UDP-3-O-(3-hydroxytetradecanoyl)-N-acetylglucosamine + H2O <=> UDP-3-O-(3-hydroxytetradecanoyl)-D-glucosamine + Acetate (R04587, EC 3.5.1.108). Catalysed by UDP-3-O-[3-hydroxymyristoyl] N-acetylglucosamine deacetylase: JBW_00607.
3) UDP-3-O-(3-hydroxytetradecanoyl)-D-glucosamine => UDP-2,3-bis(3-hydroxytetradecanoyl)glucosamine. UDP-3-O-(3-hydroxytetradecanoyl)-D-glucosamine + (3R)-3-Hydroxytetradecanoyl-[acyl-carrier protein] <=> UDP-2,3-bis(3-hydroxytetradecanoyl)glucosamine + Acyl-carrier protein (R04550, EC 2.3.1.191). Catalysed by UDP-3-O-[3-hydroxymyristoyl] glucosamine N-acyltransferase: JBW_00602.
4) UDP-2,3-bis(3-hydroxytetradecanoyl)glucosamine => Lipid X. UDP-2,3-bis(3-hydroxytetradecanoyl)glucosamine + H2O <=> UMP + Lipid X (R04549, EC 3.6.1.54). Catalysed by UDP-2,3-diacylglucosamine hydrolase: JBW_00610.
5) UDP-2,3-bis(3-hydroxytetradecanoyl)glucosamine + Lipid X => Lipid A disaccharide. UDP-2,3-bis(3-hydroxytetradecanoyl)glucosamine + Lipid X <=> UDP + Lipid A disaccharide (R04606, EC 2.4.1.182). Catalysed by lipid-A-disaccharide synthase: JBW_00611.
6) Lipid A disaccharide => 2,3,2'3'-Tetrakis(3-hydroxytetradecanoyl)-D-glucosaminyl-1,6-beta-D-glucosamine 1,4'-bisphosphate. ATP + Lipid A disaccharide <=> ADP + 2,3,2'3'-Tetrakis(3-hydroxytetradecanoyl)-D-glucosaminyl-1,6-beta-D-glucosamine 1,4'-bisphosphate (R04657, EC 2.7.1.130). Catalysed by tetraacyldisaccharide 4'-kinase: JBW_00614.
7) 2,3,2'3'-Tetrakis(3-hydroxytetradecanoyl)-D-glucosaminyl-1,6-beta-D-glucosamine 1,4'-bisphosphate => 3-Deoxy-D-manno-octulosonyl-lipid IV(A). 2,3,2'3'-Tetrakis(3-hydroxytetradecanoyl)-D-glucosaminyl-1,6-beta-D-glucosamine 1,4'-bisphosphate + CMP-3-deoxy-D-manno-octulosonate <=> 3-Deoxy-D-manno-octulosonyl-lipid IV(A) + CMP (R04658, EC 2.4.99.12). Catalysed by 3-deoxy-D-manno-octulosonic-acid transferase: JBW_00613.
8) 3-Deoxy-D-manno-octulosonyl-lipid IV(A) => KDO2-lipid IVA. 3-Deoxy-D-manno-octulosonyl-lipid IV(A) + CMP-3-deoxy-D-manno-octulosonate <=> KDO2-lipid IVA + CMP (R05074, EC 2.4.99.13). Catalysed by 3-deoxy-D-manno-octulosonic-acid transferase: JBW_00613.
9) KDO2-lipid IVA => Lauroyl-KDO2-lipid IV(A). Dodecanoyl-[acyl-carrier protein] + KDO2-lipid IVA <=> Lauroyl-KDO2-lipid IV(A) + Acyl-carrier protein (R05146, EC 2.3.1.241). Catalysed by Kdo2-lipid IVA lauroyltransferase/acyltransferase: JBW_00604.
10) Lauroyl-KDO2-lipid IV(A) => KDO2-lipid A. Reaction R05075. No gene is listed for this step.

## Further reactions
  Lipid IVB => Deacyl-lipid IVB. Lipid IVB + H2O <=> Deacyl-lipid IVB + (R)-3-Hydroxymyristic acid (R12198, EC 3.1.1.-). Catalysed by lipid A 3-O-deacylase: JBW_00276.
  2,3,2'3'-Tetrakis(3-hydroxytetradecanoyl)-D-glucosaminyl-1,6-beta-D-glucosamine 1,4'-bisphosphate => Deacyl-lipid IVA. 2,3,2'3'-Tetrakis(3-hydroxytetradecanoyl)-D-glucosaminyl-1,6-beta-D-glucosamine 1,4'-bisphosphate + H2O <=> Deacyl-lipid IVA + (R)-3-Hydroxymyristic acid (R12199, EC 3.1.1.-). Catalysed by lipid A 3-O-deacylase: JBW_00276.
  D-Arabinose 5-phosphate => 3-Deoxy-D-manno-octulosonate 8-phosphate. 3-Deoxy-D-manno-octulosonate 8-phosphate + Orthophosphate <=> Phosphoenolpyruvate + D-Arabinose 5-phosphate + H2O (R03254, EC 2.5.1.55). Catalysed by 2-dehydro-3-deoxyphosphooctonate aldolase (KDO 8-P synthase): JBW_00616.
  3-Deoxy-D-manno-octulosonate 8-phosphate => 3-Deoxy-D-manno-octulosonate. 3-Deoxy-D-manno-octulosonate 8-phosphate + H2O <=> 3-Deoxy-D-manno-octulosonate + Orthophosphate (R03350, EC 3.1.3.45). Catalysed by 3-deoxy-D-manno-octulosonate 8-phosphate phosphatase (KDO 8-P phosphatase): JBW_00618.
  3-Deoxy-D-manno-octulosonate => CMP-3-deoxy-D-manno-octulosonate. CTP + 3-Deoxy-D-manno-octulosonate <=> Diphosphate + CMP-3-deoxy-D-manno-octulosonate (R03351, EC 2.7.7.38). Catalysed by 3-deoxy-manno-octulosonate cytidylyltransferase (CMP-KDO synthetase): JBW_00615.
  D-glycero-beta-D-manno-Heptose 7-phosphate => D-glycero-beta-D-manno-Heptose 1,7-bisphosphate. ATP + D-glycero-beta-D-manno-Heptose 7-phosphate <=> ADP + D-glycero-beta-D-manno-Heptose 1,7-bisphosphate (R05646, EC 2.7.1.167). Catalysed by D-glycero-beta-D-manno-heptose-7-phosphate kinase: JBW_00635.
  D-glycero-beta-D-manno-Heptose 1,7-bisphosphate => D-glycero-beta-D-manno-Heptose 1-phosphate. D-glycero-beta-D-manno-Heptose 1,7-bisphosphate + H2O <=> D-glycero-beta-D-manno-Heptose 1-phosphate + Orthophosphate (R05647, EC 3.1.3.82). Catalysed by D-glycero-D-manno-heptose 1,7-bisphosphate phosphatase: JBW_03642, JBW_02576.
  D-glycero-beta-D-manno-Heptose 1-phosphate => ADP-D-glycero-beta-D-manno-heptose. ATP + D-glycero-beta-D-manno-Heptose 1-phosphate <=> Diphosphate + ADP-D-glycero-beta-D-manno-heptose (R05644, EC 2.7.7.70). Catalysed by D-glycero-beta-D-manno-heptose 1-phosphate adenylyltransferase: JBW_00636.
  D-glycero-alpha-D-manno-Heptose 1,7-bisphosphate => D-glycero-alpha-D-manno-Heptose 1-phosphate. D-glycero-alpha-D-manno-Heptose 1,7-bisphosphate + H2O <=> D-glycero-alpha-D-manno-Heptose 1-phosphate + Orthophosphate (R09771, EC 3.1.3.83). Catalysed by D-glycero-D-manno-heptose 1,7-bisphosphate phosphatase: JBW_03642, JBW_02576.
  Octadecanoyl-[acyl-carrier protein] + H. pylori KDO2-lipid IVA <=> Stearoyl-KDO2-lipid IVA + Acyl-carrier protein (R12193, EC 2.3.1.-). Catalysed by Kdo2-lipid IVA lauroyltransferase/acyltransferase: JBW_00604.
  D-Arabinose 5-phosphate <=> D-Ribulose 5-phosphate (R01530, EC 5.3.1.13). Catalysed by arabinose-5-phosphate isomerase: JBW_00617.
  3-Deoxy-D-manno-octulosonyl-lipid IV(A) + CMP-3-deoxy-D-manno-octulosonate <=> Di[3-deoxy-D-manno-octulosonyl]-lipid IV(A) + CMP (R06285, EC 2.4.99.13). Catalysed by 3-deoxy-D-manno-octulosonic-acid transferase: JBW_00613.

## Other genes on the map
  JBW_00638: lipopolysaccharide heptosyltransferase II [K02841; EC 2.4.99.23]
  JBW_03114: glycosyl transferase family 9 [K02849; EC 2.4.99.25]

The pathway described above: Lipopolysaccharide biosynthesis - Pelosinus fermentans
KEGG pathway pft00540
Class: Metabolism > Glycan biosynthesis and metabolism

Lipopolysaccharide (LPS) is the major component of the outer membrane of Gram-negative bacteria consisting of three domains: a hydrophobic anchor called lipid A, a non-repeating core oligosaccharide (OS) and a repetitive glycan polymer called O-antigen or O-polysaccharide (O-PS). The enzymes for the biosynthesis of lipid A are well conserved among Gram-negative bacterial species. The core OS connecting lipid A with O-antigen is divided into inner and outer parts. Five core types, K-12 and R1-R4, are identified in Escherichia coli, with the common inner part composed of Kdo (ketodeoxyoctulosonic acid) and Hep (heptose) residues and the outer part made of various sugar residues. O-antigen is the most variable part used for serotyping of pathogenic Escherichia coli, where about 170 types are known. All three domains are involved in toxicity, pathogenicity, antimicrobial resistance and other activities.
